Organism: Hydrogenispora ethanolica. Proteins placed by automatic annotation (unreviewed entries).

Sub-pathway: CTP from cytidine
Step 1 of 3: uridine/cytidine kinase (EC 2.7.1.48). Genes: udk (EDC14_104837, A0A4R1QXP8)
  uridine + ATP = UMP + ADP + H(+) [RHEA:16825]
  cytidine + ATP = CMP + ADP + H(+) [RHEA:24674]

Pathway: CTP biosynthesis via salvage pathway (pyrimidine metabolism) in Hydrogenispora ethanolica.
